Pathway: Mismatch repair - Methylacidiphilum kamchatkense
KEGG pathway mkc03430
Organism: Methylacidiphilum kamchatkense (Prokaryotes > Bacteria > Verrucomicrobiota > Methylacidiphilum)
Derived from the reference map by orthology, which does not show that the pathway is active here.
Class: Genetic Information Processing > Replication and repair

## Genes
kam1_133: DNA mismatch repair protein MutS [K03555]
kam1_24: DNA mismatch repair protein MutL [K03572]
kam1_943: DNA helicase-2/ATP-dependent DNA helicase PcrA [K03657; EC 5.6.2.4]
kam1_864: exodeoxyribonuclease VII large subunit [K03601; EC 3.1.11.6]
kam1_1591: exodeoxyribonuclease VII small subunit [K03602; EC 3.1.11.6]
kam1_1555: single-strand DNA-binding protein [K03111]
kam1_941: DNA polymerase-3 subunit alpha [K02337; EC 2.7.7.7]
kam1_942: DNA-directed DNA polymerase III PolC [K02337; EC 2.7.7.7]
kam1_2: DNA polymerase-3 subunit beta [K02338; EC 2.7.7.7]
kam1_690: DNA polymerase-3 subunit gamma/tau [K02343; EC 2.7.7.7]
kam1_892: DNA polymerase III delta subunit [K02340; EC 2.7.7.7]
kam1_712: DNA polymerase-3 subunit delta' [K02341; EC 2.7.7.7]
kam1_1730: DNA ligase (NAD+) [K01972; EC 6.5.1.2]
